A KEGG organism pathway
Organism: Shewanella chilikensis (Prokaryotes > Bacteria > other Gammaproteobacteria > Shewanella)
Derived from the reference map by orthology, which does not show that the pathway is active here.

## Reaction sequence 1
1. Acetyl-CoA <=> Acetyl phosphate. Acetyl-CoA + Orthophosphate <=> CoA + Acetyl phosphate (R00230, EC 2.3.1.8). Catalysed by phosphate acetyltransferase: GII14_13645.
2. Acetyl phosphate <=> Acetate. ATP + Acetate <=> ADP + Acetyl phosphate (R00315, EC 2.7.2.1). Catalysed by acetate kinase: GII14_13640.

## Further reactions
- L-Glutamate => 2-Oxoglutarate. L-Glutamate + NAD+ + H2O <=> 2-Oxoglutarate + Ammonia + NADH + H+ (R00243, EC 1.4.1.2). Catalysed by glutamate dehydrogenase: GII14_12160.
- Taurine => 5-L-Glutamyl-taurine. (5-L-Glutamyl)-peptide + Taurine <=> Peptide + 5-L-Glutamyl-taurine (R01687, EC 2.3.2.2). Catalysed by gamma-glutamyltranspeptidase / glutathione hydrolase: ggt (GII14_04465), ggt (GII14_09865).
- L-Alanine <=> Pyruvate. L-Alanine + NAD+ + H2O <=> Pyruvate + Ammonia + NADH + H+ (R00396, EC 1.4.1.1). Catalysed by alanine dehydrogenase: ald (GII14_11555).

This pathway is Taurine and hypotaurine metabolism - Shewanella chilikensis.
KEGG pathway schk00430
Class: Metabolism > Metabolism of other amino acids

## Modules complete in this genome
- Phosphate acetyltransferase-acetate kinase pathway, acetyl-CoA => acetate (M00579)
